# Other types of O-glycan biosynthesis - Planktothrix pseudagardhii
KEGG pathway ppsu00514
Organism: Planktothrix pseudagardhii (Prokaryotes > Bacteria > Cyanobacteriota > Planktothrix)
Projected from a reference pathway through KEGG orthologs, so not all of it need apply to this organism.
Class: Metabolism > Glycan biosynthesis and metabolism

Reactions
  Dolichyl phosphate D-mannose + [Protein]-L-serine <=> Dolichyl phosphate + G13027 (R07620, EC 2.4.1.109). Catalysed by dolichyl-phosphate-mannose-protein mannosyltransferase: Pomt1 (NO713_04547).
